Organism: Arachidicoccus soli. Proteins placed by automatic annotation (unreviewed entries).

Sub-pathway: adenosylcobalamin from cob(II)yrinate a,c-diamide
Step 2 of 7: corrinoid adenosyltransferase (EC 2.5.1.17). Genes: D6B99_15450 (A0A386HTR0)
  2 cob(II)yrinate a,c diamide + reduced [electron-transfer flavoprotein] + 2 ATP = 2 adenosylcob(III)yrinate a,c-diamide + 2 triphosphate + oxidized [electron-transfer flavoprotein] + 3 H(+) [RHEA:11528]
  2 cob(II)alamin + reduced [electron-transfer flavoprotein] + 2 ATP = 2 adenosylcob(III)alamin + 2 triphosphate + oxidized [electron-transfer flavoprotein] + 3 H(+) [RHEA:28671]

Pathway: adenosylcobalamin biosynthesis (cofactor biosynthesis) in Arachidicoccus soli.
